Pentose and glucuronate interconversion in Levilactobacillus brevis ATCC 367

Class: Carbohydrate metabolism. Proteins placed by automatic annotation (unreviewed entries).

Member: glucuronate isomerase (EC 5.3.1.12). Genes: uxaC (LVIS_0150, Q03U02), uxaC (LVIS_0135, Q03U17)
  D-glucuronate = D-fructuronate [RHEA:13049]
  aldehydo-D-galacturonate = keto-D-tagaturonate [RHEA:27702]
